Purine nucleoside salvage in Epilithonimonas lactis

Class: Purine metabolism. Proteins placed by automatic annotation (unreviewed entries).

Other members. Genes: IO89_00900 (A0A085BL44)
